N(7)-methylguanine-tRNA biosynthesis in Duganella sacchari

Class: tRNA modification. Proteins placed by automatic annotation (unreviewed entries).

Member: tRNA (guanine(46)-N(7))-methyltransferase (EC 2.1.1.33). Genes: trmB (SAMN05192549_106139, A0A1M7Q3L9)
  guanosine(46) in tRNA + S-adenosyl-L-methionine = N(7)-methylguanosine(46) in tRNA + S-adenosyl-L-homocysteine [RHEA:42708]
